XMP biosynthesis via de novo pathway in Aquimarina spongiae

Class: Purine metabolism. Proteins placed by automatic annotation (unreviewed entries).

Sub-pathway: XMP from IMP
Step 1 of 1: IMP dehydrogenase (EC 1.1.1.205). Genes: guaB (SAMN04488508_102414, A0A1M6D3W4)
  IMP + NAD(+) + H2O = XMP + NADH + H(+) [RHEA:11708]
